Galactarate degradation in Buttiauxella noackiae ATCC 51607

Class: Carbohydrate acid metabolism. Proteins placed by automatic annotation (unreviewed entries).

Sub-pathway: D-glycerate from galactarate
Step 1 of 3: galactarate dehydratase (EC 4.2.1.42). Genes: garD (M979_4037, A0A1B7HHH6)
  galactarate = 5-dehydro-4-deoxy-D-glucarate + H2O [RHEA:16005]
Step 2 of 3: 2-dehydro-3-deoxyglucarate aldolase (EC 4.1.2.20). Genes: garL (M979_4039, A0A1B7HHI5)
  2-dehydro-3-deoxy-D-glucarate = 2-hydroxy-3-oxopropanoate + pyruvate [RHEA:10268]
  5-dehydro-4-deoxy-D-glucarate = 2-hydroxy-3-oxopropanoate + pyruvate [RHEA:27726]
  D-glyceraldehyde + pyruvate = 2-dehydro-3-deoxy-L-galactonate [RHEA:80055]
Step 3 of 3: 2-hydroxy-3-oxopropionate reductase (EC 1.1.1.60). Genes: garR (M979_4040, A0A1B7HHQ0)
  (R)-glycerate + NADP(+) = 2-hydroxy-3-oxopropanoate + NADPH + H(+) [RHEA:18841]
  (R)-glycerate + NAD(+) = 2-hydroxy-3-oxopropanoate + NADH + H(+) [RHEA:18845]
